Pathway: Starch and sucrose metabolism - Shinella oryzae
KEGG pathway soj00500
Organism: Shinella oryzae (Prokaryotes > Bacteria > Alphaproteobacteria > Shinella)
Derived from the reference map by orthology, which does not show that the pathway is active here.
Only part of this genome's gene assignments is listed here.
Class: Metabolism > Carbohydrate metabolism

[Trehalose biosynthesis, D-glucose-1P => trehalose (module M00565, complete in this genome)]
1. D-Glucose 1-phosphate => ADP-glucose. ATP + D-Glucose 1-phosphate <=> Diphosphate + ADP-glucose (R00948, EC 2.7.7.27). Catalysed by glucose-1-phosphate adenylyltransferase: glgC (K6301_11970).
2. ADP-glucose => Amylose. ADP-glucose + Amylose <=> ADP + Amylose (R02421, EC 2.4.1.21). Catalysed by starch synthase: glgA (K6301_11975).
3. Amylose <=> Starch (R02110, EC 2.4.1.18). Catalysed by 1,4-alpha-glucan branching enzyme: glgB (K6301_11965).
4. Starch => Maltodextrin. Starch + n H2O <=> (n+1) Maltodextrin (R11261, EC 3.2.1.68). Catalysed by isoamylase: glgX (K6301_12650).
5. Maltodextrin <=> 1-alpha-D-[(1->4)-alpha-D-Glucosyl](n-1)-alpha-D-glucopyranoside (R01824, EC 5.4.99.15). Catalysed by (1->4)-alpha-D-glucan 1-alpha-D-glucosylmutase: treY (K6301_12665).
6. 1-alpha-D-[(1->4)-alpha-D-Glucosyl](n-1)-alpha-D-glucopyranoside => alpha,alpha-Trehalose. 1-alpha-D-[(1->4)-alpha-D-Glucosyl](n-1)-alpha-D-glucopyranoside + H2O <=> alpha,alpha-Trehalose + Maltodextrin (R11256, EC 3.2.1.141). Catalysed by maltooligosyltrehalose trehalohydrolase: treZ (K6301_12655), treZ (K6301_22310).

[Glycogen degradation, glycogen => glucose-6P (module M00855, partly present)]
1. Starch => D-Glucose 1-phosphate. Starch + Orthophosphate <=> Amylose + D-Glucose 1-phosphate (R02111, EC 2.4.1.1). Catalysed by glycogen phosphorylase: K6301_11960; glycogen debranching enzyme: glgX (K6301_11985).
2. D-Glucose 1-phosphate <=> D-Glucose 6-phosphate (R08639, EC 5.4.2.2). Catalysed by phosphoglucomutase: K6301_11980.

[Further reactions]
D-Glucose 1-phosphate => UDP-glucose. UTP + D-Glucose 1-phosphate <=> Diphosphate + UDP-glucose (R00289, EC 2.7.7.9). Catalysed by UTP--glucose-1-phosphate uridylyltransferase: galU (K6301_11840), K6301_20250.
D-Glucose 1-phosphate => CDP-glucose. CTP + D-Glucose 1-phosphate <=> Diphosphate + CDP-glucose (R00956, EC 2.7.7.33). Catalysed by glucose-1-phosphate cytidylyltransferase: K6301_18485.
D-Glucose => D-Glucose 6-phosphate. ATP + D-Glucose <=> ADP + D-Glucose 6-phosphate (R00299, EC 2.7.1.2). Catalysed by glucokinase: K6301_15465; glucokinase: K6301_17110.
D-Glucose 6-phosphate <=> D-Fructose 6-phosphate (R00771, EC 5.3.1.9). Catalysed by glucose-6-phosphate isomerase: pgi (K6301_00675); glucose-6-phosphate isomerase, archaeal: K6301_16995.
UDP-glucose + D-Glucose 6-phosphate => alpha,alpha'-Trehalose 6-phosphate. UDP-glucose + alpha-D-Glucose 6-phosphate <=> UDP + alpha,alpha'-Trehalose 6-phosphate (R02737, EC 2.4.1.15). Catalysed by trehalose 6-phosphate synthase: otsA (K6301_05370).
alpha,alpha'-Trehalose 6-phosphate => alpha,alpha-Trehalose. alpha,alpha'-Trehalose 6-phosphate + H2O <=> alpha,alpha-Trehalose + Orthophosphate (R02778, EC 3.1.3.12). Catalysed by trehalose 6-phosphate phosphatase: otsB (K6301_18165).
Cellulose => Cellodextrin. Cellulose + H2O <=> Cellulose + Cellodextrin (R11307, EC 3.2.1.4). Catalysed by endoglucanase: K6301_00470.
Cellodextrin <=> Cellobiose (R11308, EC 3.2.1.4). Catalysed by endoglucanase: K6301_00470.
Starch => D-Glucose. Starch + H2O <=> D-Glucose + Starch (R01790, EC 3.2.1.3). Catalysed by glucoamylase: K6301_18295.
Maltose => D-Glucose. Maltose + H2O <=> 2 D-Glucose (R00028, EC 3.2.1.20). Catalysed by alpha-glucosidase: K6301_01735, K6301_10530.
Dextrin => D-Glucose. Dextrin + H2O <=> D-Glucose + Dextrin (R01791, EC 3.2.1.3). Catalysed by glucoamylase: K6301_18295.
Sucrose => D-Glucose + D-Fructose. Sucrose + H2O <=> D-Fructose + D-Glucose (R00801, EC 3.2.1.20). Catalysed by alpha-glucosidase: K6301_01735, K6301_10530.
D-Fructose => D-Fructose 6-phosphate. ATP + D-Fructose <=> ADP + D-Fructose 6-phosphate (R00760, EC 2.7.1.4). Catalysed by fructokinase: K6301_00665.
UDP-glucose => Cellulose. UDP-glucose + Cellulose <=> UDP + Cellulose (R02889, EC 2.4.1.12). Catalysed by cellulose synthase (UDP-forming): bcsA (K6301_02010).

[Modules complete in this genome]
Trehalose biosynthesis, D-glucose-1P => trehalose (M00565)
Glycogen biosynthesis, glucose-1P => glycogen/starch (M00854)
